L-rhamnose metabolism in Paracoccus homiensis

Class: Carbohydrate metabolism. Proteins placed by automatic annotation (unreviewed entries).

Member: L-rhamnose mutarotase (EC 5.1.3.32). Genes: rhaM (SAMN04489858_13111, A0A1I0JK09)
  alpha-L-rhamnose = beta-L-rhamnose [RHEA:25584]
